MapMan bin: Cell wall organisation > sporopollenin > biosynthesis > medium-chain fatty acid hydroxylase (DEX2)
Species: Oryza alta
Database: MapMan bin assignment (PLAZA 5.0)
Identifier: 21.8.1.7
Parent bin: Cell wall organisation > sporopollenin > biosynthesis

Genes assigned to this bin (2):
- GWHGAZTO093462
- GWHGAZTO046602
